Glycine biosynthesis in Thermoproteus tenax Kra 1

Class: Amino-acid biosynthesis. Proteins placed by automatic annotation (unreviewed entries).

Other members. Genes: glyA (TTX_1905, G4RLS6)
